Citrulline-nitric oxide cycle

Organism: Panicum hallii var. hallii ("HAL2")
Source: Plant Reactome R-PHH-5633340; GO: nitric oxide biosynthetic process (GO:0006809)

Inferred computationally, by protein orthology, from the curated rice pathway; names of forms and residue numbers follow that pathway's proteins.

Part of: Amino acid metabolism

Steps (the source gives no order; links and order are inferred where one step's product is used by another):

Step 1: L-arginine+NADPH+H++oxygen->L-citrulline+nitric oxide+NADP++H2O
L-Arg + NADPH + H+ + O2 -> L-Cit + NO + NADP+ + H2O
Compartment: plastid stroma
Catalysed by: GQ55_1G004000, nitric-oxide synthase activity (EC 1.14.13.39)
Where:
  L-Arg = L-argininium(1+)
  L-Cit = L-citrulline zwitterion
  NO = nitric oxide
Followed by: step 2

Step 2: Conversion of L-citrulline to L-argininosuccinate
L-Asp + L-Cit + ATP -> N-(L-Arginino)succinate + PPi + adenosine 5'-monophosphate
Compartment: plastid stroma
Catalysed by: GQ55_3G061600, argininosuccinate synthase activity (EC 6.3.4.5)
Where:
  L-Asp = L-aspartate(1-)
  N-(L-Arginino)succinate = (N(omega)-L-arginino)succinate(1-)
Follows, from another pathway: Conversion of L-Ornithine to L-citrulline (in Arginine biosynthesis)

Participating genes (2): GQ55_1G004000, GQ55_3G061600